A KEGG organism pathway
Organism: Flavobacterium magnum (Prokaryotes > Bacteria > Bacteroidota > Flavobacterium)
Genes are placed on KEGG's reference pathway by orthology. The organism may not use every step.
Only part of this genome's gene assignments is listed here.

Reaction sequence 1 (genes listed for only part of it):
(1) L-Tyrosine <=> 3-(4-Hydroxyphenyl)pyruvate. L-Tyrosine + 2-Oxoglutarate <=> 3-(4-Hydroxyphenyl)pyruvate + L-Glutamate (R00734, EC 2.6.1.1). Catalysed by aspartate aminotransferase: HYN48_01605, HYN48_14480.
(2) 3-(4-Hydroxyphenyl)pyruvate => Homogentisate. 3-(4-Hydroxyphenyl)pyruvate + Oxygen <=> Homogentisate + CO2 (R02521, EC 1.13.11.27). Catalysed by 4-hydroxyphenylpyruvate dioxygenase: hppD (HYN48_03065).
(3) Homogentisate => 4-Maleylacetoacetate. Homogentisate + Oxygen <=> 4-Maleylacetoacetate (R02519, EC 1.13.11.5). Catalysed by homogentisate 1,2-dioxygenase: HYN48_03060.
(4) 4-Maleylacetoacetate => 4-Fumarylacetoacetate. Reaction R03181.
(5) 4-Fumarylacetoacetate => Acetoacetate + Fumarate. Acetoacetate + Fumarate <=> 4-Fumarylacetoacetate + H2O (R01364, EC 3.7.1.2). Catalysed by fumarylacetoacetase: fahA (HYN48_08380).

Further reactions:
  Succinate semialdehyde => Succinate. Succinate semialdehyde + NAD+ + H2O <=> Succinate + NADH + H+ (R00713, EC 1.2.1.16). Catalysed by succinate-semialdehyde dehydrogenase / glutarate-semialdehyde dehydrogenase: HYN48_12220.
  Succinate semialdehyde => Succinate. Succinate semialdehyde + NADP+ + H2O <=> Succinate + NADPH + H+ (R00714, EC 1.2.1.16, 1.2.1.79). Catalysed by succinate-semialdehyde dehydrogenase / glutarate-semialdehyde dehydrogenase: HYN48_12220.

Name of this pathway: Tyrosine metabolism - Flavobacterium magnum
KEGG pathway fmg00350
Class: Metabolism > Amino acid metabolism
